Organism: Corallococcus exiguus. Proteins placed by automatic annotation (unreviewed entries).

Sub-pathway: glycine from L-serine
Step 1 of 1: glycine hydroxymethyltransferase (EC 2.1.2.1). Genes: glyA (GTZ93_40165, A0A7X5BU60)
  (6R)-5,10-methylene-5,6,7,8-tetrahydrofolate + glycine + H2O = (6S)-5,6,7,8-tetrahydrofolate + L-serine [RHEA:15481]

Pathway: glycine biosynthesis (amino-acid biosynthesis) in Corallococcus exiguus.
